Tricarboxylic acid cycle in Psychroflexus aurantiacus

Class: Carbohydrate metabolism. Proteins placed by automatic annotation (unreviewed entries).

Sub-pathway: (S)-malate from fumarate
Step 1 of 1: fumarate hydratase (EC 4.2.1.2). Genes: fumC (G3567_03230, A0A6B3R173)
  (S)-malate = fumarate + H2O [RHEA:12460]

Sub-pathway: isocitrate from oxaloacetate
Step 1 of 2: citrate synthase (unknown stereospecificity) (EC 2.3.3.16); citrate (Si)-synthase (EC 2.3.3.1). Genes: G3567_11735 (A0A6B3R2D0)
  oxaloacetate + acetyl-CoA + H2O = citrate + CoA + H(+) [RHEA:16845]
Step 2 of 2: aconitate hydratase (EC 4.2.1.3). Genes: G3567_06700 (A0A6B3QZX7)
  citrate = D-threo-isocitrate [RHEA:10336]

Sub-pathway: succinate from succinyl-CoA (ligase route)
Step 1 of 1: succinate--CoA ligase (ADP-forming) (EC 6.2.1.5); succinate--CoA ligase (GDP-forming) (EC 6.2.1.4). Genes: sucD (G3567_08895, A0A6B3R2H8), sucC (G3567_06445, A0A6B3R3R1)
  succinate + ATP + CoA = succinyl-CoA + ADP + phosphate [RHEA:17661]
  GTP + succinate + CoA = succinyl-CoA + GDP + phosphate [RHEA:22120]
